Lipids in Geopsychrobacter electrodiphilus DSM 16401
Subsystem of EMBL GEMs Geopsychrobacter electrodiphilus DSM 16401, a genome-scale metabolic model of Geopsychrobacter electrodiphilus DSM 16401. It holds 6 reactions and 5 genes.
The model file names no subsystems; reactions are grouped by the subsystem or pathway that their identifiers have in BiGG, VMH, KEGG or MetaCyc, so a group may be only a fragment of its pathway.

reaction | equation | compartment | EC | gene rule | PMID
ACACT5r_1: Acetyl CoA C acyltransferase  decanoyl CoA | Acetyl-CoA + Decanoyl CoA <-> 3-Oxododecanoyl-CoA + CoA | cytosol | 2.3.1.16 | WP_020674543.1 | -
ACACT6r_1: Acetyl CoA C acyltransferase  dodecanoyl CoA | Acetyl-CoA + Dodecanoyl CoA n C120CoA <-> 3-Oxotetradecanoyl-CoA + CoA | cytosol | - | WP_020674543.1 | -
ACOAD20: Acyl CoA dehydrogenase  2 methylbutnoyl CoA | O2 + 2 2-Methylbutanoyl-CoA -> 2 H2O + 2 Trans-2-Methylbut-2-enoyl-CoA | cytosol | 1.3.99.2 | WP_020674542.1 | -
ACOAD4_1: Acyl CoA dehydrogenase  decanoyl CoA | NAD+ + Decanoyl CoA <-> Trans-Dec-2-enoyl-CoA + H+ + NADH | cytosol | 1.1.1, 1.3.99.3 | WP_020676136.1 or WP_020677773.1 | -
ACOAD5_1: Acyl CoA dehydrogenase  dodecanoyl CoA | NAD+ + Dodecanoyl CoA n C120CoA <-> H+ + NADH + Trans Dodec 2 enoyl CoA | cytosol | - | WP_020676136.1 or WP_020677773.1 | -
HACOADr: 3 hydroxyacyl CoA dehydrogenase | NAD+ + 3-Hydroxy-2-methylpropanoate -> H+ + NADH + S Methylmalonate semialdehyde | cytosol | - | WP_020674544.1 | -

Genes: WP_020674543.1, WP_020674542.1, WP_020676136.1, WP_020677773.1, WP_020674544.1